A KEGG organism pathway
Organism: Minwuia sp. contig_746 (Prokaryotes > Bacteria > Alphaproteobacteria > Minwuia)
Projected from a reference pathway through KEGG orthologs, so not all of it need apply to this organism.
Only part of this genome's gene assignments is listed here.

## Reactions
- Homogentisate => 4-Maleylacetoacetate. Homogentisate + Oxygen <=> 4-Maleylacetoacetate (R02519, EC 1.13.11.5). Catalysed by homogentisate 1,2-dioxygenase: hmgA (ACMVY4_16395).
- 4-Maleylacetoacetate <=> 4-Fumarylacetoacetate (R03181, EC 5.2.1.2). Catalysed by maleylacetoacetate isomerase: maiA (ACMVY4_14420).
- Acrylonitrile => Acrylamide. Acrylamide <=> Acrylonitrile + H2O (R05379, EC 4.2.1.84). Catalysed by nitrile hydratase subunit alpha: nthA (ACMVY4_03410); nitrile hydratase subunit beta: nthB (ACMVY4_03415).
- Phenylacetonitrile => 2-Phenylacetamide. Phenylacetonitrile + H2O <=> 2-Phenylacetamide (R07854, EC 4.2.1.84). Catalysed by nitrile hydratase subunit alpha: nthA; nitrile hydratase subunit beta: nthB.

This pathway is Styrene degradation - Minwuia sp. contig_746.
KEGG pathway minw00643
Class: Metabolism > Xenobiotics biodegradation and metabolism
